Sulfur metabolism in Mus spicilegus

Class: Energy metabolism. Proteins placed by automatic annotation (unreviewed entries).

Member: sulfite oxidase (EC 1.8.3.1). Genes: ENSMSIG00000000615.1 (A0A8C6G513)
  sulfite + O2 + H2O = sulfate + H2O2 [RHEA:24600]
